Organism: Candidatus Syntropharchaeum caldarium. Proteins placed by automatic annotation (unreviewed entries).

Sub-pathway: L-leucine from 3-methyl-2-oxobutanoate
Step 2 of 4: 3-isopropylmalate dehydratase (EC 4.2.1.33). Genes: leuD (SCAL_001510, A0A1F2P955), leuC (SCAL_000736, A0A1F2PBT2)
  (2R,3S)-3-isopropylmalate = (2S)-2-isopropylmalate [RHEA:32287]
Step 4 of 4: branched-chain-amino-acid transaminase (EC 2.6.1.42). Genes: ilvE (SCAL_001270, A0A1F2PA19)
  L-isoleucine + 2-oxoglutarate = (S)-3-methyl-2-oxopentanoate + L-glutamate [RHEA:24801]
  L-leucine + 2-oxoglutarate = 4-methyl-2-oxopentanoate + L-glutamate [RHEA:18321]
  L-valine + 2-oxoglutarate = 3-methyl-2-oxobutanoate + L-glutamate [RHEA:24813]

Pathway: L-leucine biosynthesis (amino-acid biosynthesis) in Candidatus Syntropharchaeum caldarium.
